Type I polyketide structures - Streptomyces qinzhouensis
KEGG pathway sqz01052
Organism: Streptomyces qinzhouensis (Prokaryotes > Bacteria > Actinomycetota > Streptomyces)
Genes are placed on KEGG's reference pathway by orthology. The organism may not use every step.
Class: Metabolism > Metabolism of terpenoids and polyketides

Genes:
* fkbB (FQU76_32195): tacrolimus type I polyketide synthase FkbB [K16375]
* fkbC (FQU76_32200): tacrolimus type I polyketide synthase FkbC [K16376]
* fkbA (FQU76_32180): tacrolimus type I polyketide synthase FkbA [K16377]
* FQU76_32185: amino acid adenylation domain-containing protein [K16378]
* FQU76_32175: C9 hydroxylase cytochrome P450 [K16379]
* FQU76_32170: FkbM family methyltransferase [K16381]
* FQU76_00595: 3-hydroxyacyl-CoA dehydrogenase family protein [K16024]
* FQU76_32210: 3-hydroxyacyl-CoA dehydrogenase family protein [K16024]
* FQU76_00590: acyl carrier protein [K16025]
* FQU76_32215: acyl carrier protein [K16025]
* FQU76_00585: acyl-CoA dehydrogenase [K16026; EC 1.2.99.11]
* FQU76_32220: acyl-CoA dehydrogenase [K16026; EC 1.2.99.11]
* FQU76_00580: HAD-IIIC family phosphatase [K16027]
* FQU76_32225: HAD-IIIC family phosphatase [K16027]
* FQU76_30625: SDR family NAD(P)-dependent oxidoreductase [K20787]
* FQU76_30670: glycosyltransferase family 1 protein [K16388]
* FQU76_30660: cytochrome P450 [K16389]
* FQU76_30640: AMP-binding protein [K16392]
* FQU76_30620: SDR family NAD(P)-dependent oxidoreductase [K16393]
